One subsystem of EMBL GEMs Algibacter pectinivorans DSM 25730, a genome-scale metabolic model of Algibacter pectinivorans DSM 25730: 4 reactions and 4 genes.
The model file names no subsystems; reactions are grouped by the subsystem or pathway that their identifiers have in BiGG, VMH, KEGG or MetaCyc, so a group may be only a fragment of its pathway.

- AMP + Inorganic triphosphate <=> ADP + Diphosphate in the cytosol. Adenylate kinase (Inorganic triphosphate) (EC 2.7.4.3), encoded by WP_092847831.1.
- CMP + H+ + H2O => Ammonium + UMP in the cytosol. CMP deaminase (EC 3.5.4.12), encoded by WP_092853893.1.
- ATP + Ammonium + UTP => ADP + CTP + 2 H+ + Phosphate in the cytosol. CTP synthase  NH3 (EC 6.3.4.2), encoded by WP_092850067.1.
- H+ + H2O + 5-Methylcytosine <=> Ammonium + Thymine in the cytosol. 5-Methylcytosine aminohydrolase (EC 3.5.4.1), encoded by WP_092848707.1.

Genes: WP_092847831.1, WP_092853893.1, WP_092850067.1, WP_092848707.1

Subsystem: Nucleotide Metabolism